L-lysine biosynthesis via DAP pathway in Enterovirga rhinocerotis

Class: Amino-acid biosynthesis. Proteins placed by automatic annotation (unreviewed entries).

Sub-pathway: (S)-tetrahydrodipicolinate from L-aspartate
Step 1 of 4: aspartate kinase (EC 2.7.2.4). Genes: EV668_4292 (A0A4R7BR15)
  L-aspartate + ATP = 4-phospho-L-aspartate + ADP [RHEA:23776]
Step 2 of 4: aspartate-semialdehyde dehydrogenase (EC 1.2.1.11). Genes: asd (EV668_2388, A0A4R7BZM2)
  L-aspartate 4-semialdehyde + phosphate + NADP(+) = 4-phospho-L-aspartate + NADPH + H(+) [RHEA:24284]
Step 3 of 4: 4-hydroxy-tetrahydrodipicolinate synthase (EC 4.3.3.7). Genes: dapA (EV668_3709, A0A4R7BU04)
  L-aspartate 4-semialdehyde + pyruvate = (2S,4S)-4-hydroxy-2,3,4,5-tetrahydrodipicolinate + H2O + H(+) [RHEA:34171]
Step 4 of 4: 4-hydroxy-tetrahydrodipicolinate reductase (EC 1.17.1.8). Genes: dapB (EV668_1590, A0A4R7CB65)
  (S)-2,3,4,5-tetrahydrodipicolinate + NADP(+) + H2O = (2S,4S)-4-hydroxy-2,3,4,5-tetrahydrodipicolinate + NADPH + H(+) [RHEA:35331]
  (S)-2,3,4,5-tetrahydrodipicolinate + NAD(+) + H2O = (2S,4S)-4-hydroxy-2,3,4,5-tetrahydrodipicolinate + NADH + H(+) [RHEA:35323]

Sub-pathway: LL-2,6-diaminopimelate from (S)-tetrahydrodipicolinate (succinylase route)
Step 1 of 3: 2,3,4,5-tetrahydropyridine-2,6-dicarboxylate N-succinyltransferase (EC 2.3.1.117). Genes: dapD (EV668_2707, A0A4R7BWC7)
  (S)-2,3,4,5-tetrahydrodipicolinate + succinyl-CoA + H2O = (S)-2-succinylamino-6-oxoheptanedioate + CoA [RHEA:17325]
Step 3 of 3: succinyl-diaminopimelate desuccinylase (EC 3.5.1.18). Genes: dapE (EV668_2706, A0A4R7BVK6)
  N-succinyl-(2S,6S)-2,6-diaminopimelate + H2O = (2S,6S)-2,6-diaminopimelate + succinate [RHEA:22608]

Sub-pathway: DL-2,6-diaminopimelate from LL-2,6-diaminopimelate
Step 1 of 1: diaminopimelate epimerase (EC 5.1.1.7). Genes: dapF (EV668_3232, A0A4R7BXR2)
  (2S,6S)-2,6-diaminopimelate = meso-2,6-diaminopimelate [RHEA:15393]

Sub-pathway: L-lysine from DL-2,6-diaminopimelate
Step 1 of 1: diaminopimelate decarboxylase (EC 4.1.1.20). Genes: lysA (EV668_4216, A0A4R7BT04)
  meso-2,6-diaminopimelate + H(+) = L-lysine + CO2 [RHEA:15101]
